A KEGG organism pathway
Organism: Neoundibacterium parvum (Prokaryotes > Bacteria > Betaproteobacteria > Neoundibacterium)
The steps and any description are KEGG's general ones. This genome's genes are matched to them by orthology.

Reactions
L-Glutamate => L-Glutamyl 5-phosphate. ATP + L-Glutamate <=> ADP + L-Glutamyl 5-phosphate (R00239, EC 2.7.2.11). Catalysed by glutamate 5-kinase: EJN92_13850.
L-Glutamyl 5-phosphate => L-Glutamate 5-semialdehyde. L-Glutamate 5-semialdehyde + Orthophosphate + NADP+ <=> L-Glutamyl 5-phosphate + NADPH + H+ (R03313, EC 1.2.1.41). Catalysed by glutamate-5-semialdehyde dehydrogenase: EJN92_14800.

This pathway is Carbapenem biosynthesis - Neoundibacterium parvum.
KEGG pathway upv00332
Class: Metabolism > Biosynthesis of other secondary metabolites
